Organism: Aureimonas jatrophae. Proteins placed by automatic annotation (unreviewed entries).

Sub-pathway: L-leucine from 3-methyl-2-oxobutanoate
Step 1 of 4: 2-isopropylmalate synthase (EC 2.3.3.13). Genes: leuA (SAMN05192530_102108, A0A1H0EM81)
  3-methyl-2-oxobutanoate + acetyl-CoA + H2O = (2S)-2-isopropylmalate + CoA + H(+) [RHEA:21524]
Step 2 of 4: 3-isopropylmalate dehydratase (EC 4.2.1.33). Genes: leuC (SAMN05192530_10169, A0A1H0BZL4), leuD (SAMN05192530_108164, A0A1H0KVS2)
  (2R,3S)-3-isopropylmalate = (2S)-2-isopropylmalate [RHEA:32287]
Step 3 of 4: 3-isopropylmalate dehydrogenase (EC 1.1.1.85). Genes: leuB (SAMN05192530_108162, A0A1H0KVJ3)
  (2R,3S)-3-isopropylmalate + NAD(+) = 4-methyl-2-oxopentanoate + CO2 + NADH [RHEA:32271]
Step 4 of 4: branched-chain-amino-acid transaminase (EC 2.6.1.42). Genes: ilvE (SAMN05192530_11070, A0A1H0LJY8)
  L-isoleucine + 2-oxoglutarate = (S)-3-methyl-2-oxopentanoate + L-glutamate [RHEA:24801]
  L-valine + 2-oxoglutarate = 3-methyl-2-oxobutanoate + L-glutamate [RHEA:24813]
  L-leucine + 2-oxoglutarate = 4-methyl-2-oxopentanoate + L-glutamate [RHEA:18321]

Pathway: L-leucine biosynthesis (amino-acid biosynthesis) in Aureimonas jatrophae.
